Organism: Anaeropeptidivorans aminofermentans M39, genome GCF_940670685.1 (Clostridia); 2 of 15 orthologous groups of one pathway present.

- NuoF, NADH:ubiquinone oxidoreductase, NADH-binding 51 kD subunit (chain F) (COG1894; EC 7.1.1.2): NBX03_RS04065 (WP_250229489.1, 595 aa)
  a ubiquinone + NADH + 5 H(+)(in) = a ubiquinol + NAD(+) + 4 H(+)(out)
- NuoE, NADH:ubiquinone oxidoreductase 24 kD subunit (chain E) (COG1905; EC 7.1.1.2): NBX03_RS04055 (WP_250229487.1, 172 aa)
  a ubiquinone + NADH + 5 H(+)(in) = a ubiquinol + NAD(+) + 4 H(+)(out)
Not found in this genome: NuoB (COG0377), NuoD (COG0649), NuoK (COG0713), NuoA (COG0838), NuoJ (COG0839), NuoC (COG0852), NuoH (COG1005), NuoN (COG1007), NuoM (COG1008), NuoL (COG1009), NuoG (COG1034), NuoI (COG1143), NDUFA12 (COG3761)

Pathway or system: NADH dehydrogenase.
